L-isoleucine biosynthesis I (from threonine)

Organism: Oryza nivara
Source: OnivaraCyc enzyme list, placed on PMN pathways by enzyme name (computationally predicted pathway/genome database)

Identifier: ILEUSYN-PWY
Pathway class: L-isoleucine Biosynthesis
Part of: superpathway of branched chain amino acid biosynthesis; superpathway of L-isoleucine biosynthesis I; superpathway of isoleucine and valine biosynthesis
Linked pathways: L-threonine -> L-threonine biosynthesis
Evidence in the reference record: experimental

Summary (from the reference record of this pathway):
All three branched-chain amino acids, leucine, isoleucine and valine, are essential amino acids, which human and animals must obtain from their diet. The biosynthesis pathways in plants are largely inferred from microbial pathways. Valine and leucine are both derived from pyruvate. Their biosynthesis shares the same initial steps. On the other hand, isoleucine is derived from threonine. However, the isoleucine biosynthesis pathway is almost parallel to valine biosynthesis, except for its first step which involves a threonine deaminase. These two pathways share four common enzymes, each enzyme has dual substrate specificity. Many steps in the branched-chain amino acid biosynthesis pathways are commercially significant targets for herbicides. They include threonine deaminase, acetolactate synthase, and ketol-acid reductoisomerase. This pathway occurs in plastids.

Reactions in order:
1. L-threonine => (Z)-2-aminobutenoate + H2O (RXN-15122)
   enzyme: threonine deaminase, encoded by ONIVA03G33080
2. (Z)-2-aminobutenoate => 2-iminobutanoate (RXN-15121; spontaneous)
3. 2-iminobutanoate + H2O => 2-oxobutanoate + ammonium (EC 3.5.99.10; RXN-15123; spontaneous)
   follows step 1
4. H+ + pyruvate + 2-oxobutanoate => (S)-2-aceto-2-hydroxybutanoate + CO2 (EC 2.2.1.6; ACETOOHBUTSYN-RXN)
   no enzyme is linked to this step in the database
   follows step 1
5. H+ + (S)-2-aceto-2-hydroxybutanoate + NADPH => (R)-2,3-dihydroxy-3-methylpentanoate + NADP+ (EC 1.1.1.86; ACETOOHBUTREDUCTOISOM-RXN)
   no enzyme is linked to this step in the database
6. (R)-2,3-dihydroxy-3-methylpentanoate => (3S)-3-methyl-2-oxopentanoate + H2O (EC 4.2.1.9; DIHYDROXYMETVALDEHYDRAT-RXN)
   no enzyme is linked to this step in the database
7. L-glutamate + (3S)-3-methyl-2-oxopentanoate => L-isoleucine + 2-oxoglutarate (EC 2.6.1.42; BRANCHED-CHAINAMINOTRANSFERILEU-RXN)
   no enzyme is linked to this step in the database

Genes (1): ONIVA03G33080
